# Nucleotide metabolism > pyrimidines > de novo biosynthesis > CTP synthetase

Organism: Erigeron canadensis
Source: MapMan bin assignment (PLAZA 5.0)

Genes assigned to this bin (3):
- ECA238G3622
- ECA246G0960
- ECA248G0514

Identifier: 6.2.1.6
Parent bin: Nucleotide metabolism > pyrimidines > de novo biosynthesis
